EMBL GEMs Flavobacterium degerlachei DSM 15718: NAD Metabolism
Organism: Flavobacterium degerlachei DSM 15718
6 reactions and 5 genes.
The model file names no subsystems; reactions are grouped by the subsystem or pathway that their identifiers have in BiGG, VMH, KEGG or MetaCyc, so a group may be only a fragment of its pathway.

1. Nicotinate-mononucleotide adenylyltransferase, EC 6.3.5.1
   ATP + Deamino-NAD+ + L-Glutamine + H2O -> AMP + L-Glutamate + H+ + NAD+ + Diphosphate  (cytosol)
   Genes: WP_091429674.1 or WP_091432742.1

2. Nicotinamide ribonucleotide phosphohydrolase, EC 3.1.3.5
   H2O + NMN -> Phosphate + N Ribosylnicotinamide C11H15N2O5  (cytosol)
   Genes: WP_091431440.1 or WP_091432126.1

3. Purine nucleoside phosphorylase, EC 2.4.2.1
   Phosphate + N Ribosylnicotinamide C11H15N2O5 <-> H+ + Nicotinamide + Alpha-D-Ribose 1-phosphate  (cytosol)
   Genes: WP_091430813.1

4. Nucleotide phosphatase, EC 2.4.2.1
   H+ + Nicotinate + Alpha-D-Ribose 1-phosphate -> Phosphate + Nicotinate D-ribonucleoside  (cytosol)
   Genes: WP_091430813.1

5. Nicotinate D-ribonucleotide synthase (ATP), EC 2.7.1.173
   ATP + Nicotinate D-ribonucleoside -> ADP + H+ + Nicotinate D-ribonucleotide  (cytosol)

6. 5'-nucleotidase, EC 3.1.3.5
   H2O + Nicotinate D-ribonucleotide -> Phosphate + Nicotinate D-ribonucleoside  (cytosol)
   Genes: WP_091431440.1 or WP_091432126.1